Glycolysis / Gluconeogenesis in Curtobacterium ammoniigenes NBRC 101786
Subsystem of EMBL GEMs Curtobacterium ammoniigenes NBRC 101786, a genome-scale metabolic model of Curtobacterium ammoniigenes NBRC 101786. It holds 21 reactions and 27 genes.
The model file names no subsystems; reactions are grouped by the subsystem or pathway that their identifiers have in BiGG, VMH, KEGG or MetaCyc, so a group may be only a fragment of its pathway.

reaction | equation | compartment | EC | gene rule | PMID
Alcohol dehydrogenase (ethanol, NADP) | Ethanol + Nicotinamide adenine dinucleotide phosphate <=> Acetaldehyde + H+ + Nicotinamide adenine dinucleotide phosphate - reduced | cytosol | 1.1.1.1, 1.1.1.184, 1.1.1.2 | WP_066517478.1 | -
Enolase | D-Glycerate 2-phosphate <=> H2O + Phosphoenolpyruvate | cytosol | 4.2.1.11 | WP_066514981.1 | -
Pyruvate kinase | ADP + H+ + Phosphoenolpyruvate => ATP + Pyruvate | cytosol | 2.7.1.40 | WP_066519227.1 or WP_066520301.1 | -
Glycine-cleavage complex | Nicotinamide adenine dinucleotide + Dihydrolipolprotein => H+ + Nicotinamide adenine dinucleotide - reduced + Lipoylprotein | cytosol | 1.8.1.4 | - | -
PEPCK re | GTP + Oxaloacetate => CO2 + GDP + Phosphoenolpyruvate | cytosol | 4.1.1.32 | WP_083527849.1 | -
Phosphoglycerate mutase | D-Glycerate 2-phosphate <=> 3-Phospho-D-glycerate | cytosol | 5.4.2.12 | WP_066518144.1 or WP_066522040.1 or WP_083527737.1 | -
Phosphoglycerate kinase | 3-Phospho-D-glycerate + ATP <=> 3-Phospho-D-glyceroyl phosphate + ADP | cytosol | 2.7.2.3 | WP_066519175.1 | -
Glyceraldehyde-3-phosphate dehydrogenase | Glyceraldehyde 3-phosphate + Nicotinamide adenine dinucleotide + Phosphate <=> 3-Phospho-D-glyceroyl phosphate + H+ + Nicotinamide adenine dinucleotide - reduced | cytosol | 1.2.1.59 | WP_066518865.1 or WP_066519178.1 | -
Fructose 6-phosphate aldolase | D-Fructose 6-phosphate <=> Dihydroxyacetone + Glyceraldehyde 3-phosphate | cytosol | 4.1.2 | - | -
Fructose-bisphosphate aldolase | D-Fructose 1,6-bisphosphate <=> Dihydroxyacetone phosphate + Glyceraldehyde 3-phosphate | cytosol | 4.1.2.13 | WP_066515048.1 | -
Triose-phosphate isomerase | Dihydroxyacetone phosphate <=> Glyceraldehyde 3-phosphate | cytosol | 5.3.1.1 | WP_066519165.1 or WP_066519175.1 or WP_066522932.1 | -
Fructose-bisphosphatase | D-Fructose 1,6-bisphosphate + H2O => D-Fructose 6-phosphate + Phosphate | cytosol | 3.1.3.11 | WP_066516650.1 or WP_066519628.1 | -
Phosphofructokinase | ATP + D-Fructose 6-phosphate => ADP + D-Fructose 1,6-bisphosphate + H+ | cytosol | 2.7.1.11 | WP_066522350.1 | -
Glucose-6-phosphate isomerase | D-Glucose 6-phosphate <=> D-Fructose 6-phosphate | cytosol | 5.3.1.9 | WP_066520766.1 | -
Glucose-6-phosphate phosphatase | D-Glucose 6-phosphate + H2O => D-Glucose + Phosphate | cytosol | 3.1.3.9 | WP_083527784.1 | -
Hexokinase (D-glucose:ATP) | ATP + D-Glucose => ADP + D-Glucose 6-phosphate + H+ | cytosol | 2.7.1.2 | WP_066514700.1 or WP_066520555.1 or WP_083527894.1 or WP_083527978.1 | -
1,4-alpha-glucan branching enzyme (glycogen -> bglycogen) | Glycogen => Branching glycogen | cytosol | 2.4.1.18 | WP_066520028.1 | -
Glycogen debranching enzyme (bglycogen -> glycogen) | Branching glycogen => Glycogen | cytosol | 2.4.1.18 | WP_066515380.1 | -
Glycogen phosphorylase | Glycogen + Phosphate => D-Glucose 1-phosphate | cytosol | - | WP_066520028.1 | -
Glucose-1-phosphate adenylyltransferase | ATP + D-Glucose 1-phosphate + H+ => ADPglucose + Diphosphate | cytosol | 2.7.7.27 | WP_066514298.1 or WP_066519088.1 | -
Glycogen synthase (ADPGlc) | ADPglucose => ADP + Glycogen + H+ | cytosol | 2.4.1.21 | - | -